Ribosome biogenesis in eukaryotes - Blastococcus sp. PRF04-17
KEGG pathway blap03008
Organism: Blastococcus sp. PRF04-17 (Prokaryotes > Bacteria > Actinomycetota > Blastococcus)
Projected from a reference pathway through KEGG orthologs, so not all of it need apply to this organism.
Class: Genetic Information Processing > Translation

Genes:
- rnc (MVA48_21645): ribonuclease III [K03685; EC 3.1.26.3]
- orn (MVA48_08980): oligoribonuclease [K13288; EC 3.1.-.-]
